One subsystem of 16bestgem Pythium ultimum, a genome-scale metabolic model of Globisporangium ultimum: 4 reactions and 4 genes.

1. RXN-22480
   UDP-N-acetyl-α-D-glucosamine + a (3R)-3-hydroxyacyl-[acyl-carrier protein] → UDP-3-O-[(3R)-3-hydroxyacyl]-N-acetyl-α-D-glucosamine + a soluble [acyl-carrier protein]  (cytosol)
   Genes: PYU1_T014069

2. RXN-22482
   a (3R)-3-hydroxyacyl-[acyl-carrier protein] + UDP-3-O-[(3R)-3-hydroxyacyl]-α-D-glucosamine → UDP-2-N,3-O-bis[(3R)-3-hydroxyacyl]-α-D-glucosamine + a soluble [acyl-carrier protein] + H+  (cytosol)
   Genes: PYU1_T001971

3. RXN-22484
   a lipid X + UDP-2-N,3-O-bis[(3R)-3-hydroxyacyl]-α-D-glucosamine → a lipid A disaccharide + UDP + H+  (cytosol)
   Genes: PYU1_T006099

4. RXN-22485
   a lipid A disaccharide + ATP → a lipid IVA + ADP + H+  (cytosol)
   Genes: PYU1_T003677

Subsystem: lipid IVA biosynthesis (generic)